# Starch and sucrose metabolism - Legionella pneumophila Corby
KEGG pathway lpc00500
Organism: Legionella pneumophila Corby (Prokaryotes > Bacteria > other Gammaproteobacteria > Legionella)
Derived from the reference map by orthology, which does not show that the pathway is active here.
Class: Metabolism > Carbohydrate metabolism

Reactions
  D-Glucose 1-phosphate <=> D-Glucose 6-phosphate (R08639, EC 5.4.2.2). Catalysed by phosphomannomutase / phosphoglucomutase: algC (LPC_1992).
  D-Glucose => D-Glucose 6-phosphate. ATP + D-Glucose <=> ADP + D-Glucose 6-phosphate (R00299, EC 2.7.1.2). Catalysed by glucokinase: glk (LPC_2924).
  alpha,alpha-Trehalose => D-Glucose. alpha,alpha-Trehalose + H2O <=> 2 D-Glucose (R00010, EC 3.2.1.28). Catalysed by alpha,alpha-trehalase: LPC_1327.
  D-Glucose 6-phosphate <=> D-Fructose 6-phosphate (R00771, EC 5.3.1.9). Catalysed by glucose-6-phosphate isomerase: pgi (LPC_2533).
  Starch => D-Glucose. Starch + H2O <=> D-Glucose + Starch (R01790, EC 3.2.1.3). Catalysed by glucoamylase: LPC_2921.
  Starch <=> Dextrin + Maltose (R02112, EC 3.2.1.1). Catalysed by alpha-amylase: LPC_1100, LPC_1102.
  Dextrin => D-Glucose. Dextrin + H2O <=> D-Glucose + Dextrin (R01791, EC 3.2.1.3). Catalysed by glucoamylase: LPC_2921.
  Maltodextrin => Maltose. Maltodextrin + H2O <=> Maltose (R11262, EC 3.2.1.1). Catalysed by alpha-amylase: LPC_1100, LPC_1102.
